One carbon pool by folate - Streptomyces castrisilvae
KEGG pathway scat00670
Organism: Streptomyces castrisilvae (Prokaryotes > Bacteria > Actinomycetota > Streptomyces)
Genes are placed on KEGG's reference pathway by orthology. The organism may not use every step.
Only part of this genome's gene assignments is listed here.
Class: Metabolism > Metabolism of cofactors and vitamins

Methionine degradation (module M00035, partly present)
1. L-Methionine => S-Adenosyl-L-methionine. Orthophosphate + Diphosphate + S-Adenosyl-L-methionine <=> ATP + L-Methionine + H2O (R00177, EC 2.5.1.6). Catalysed by S-adenosylmethionine synthetase: metK (P8A18_04245), metK (P8A18_33880).
2. S-Adenosyl-L-methionine => S-Adenosyl-L-homocysteine. S-Adenosyl-L-methionine + DNA cytosine <=> S-Adenosyl-L-homocysteine + 5-Methylcytosine in DNA (R04858, EC 2.1.1.37). Catalysed by DNA (cytosine-5)-methyltransferase 1: P8A18_11210.
3. S-Adenosyl-L-homocysteine => L-Homocysteine. S-Adenosyl-L-homocysteine + H2O <=> Adenosine + L-Homocysteine (R00192, EC 3.13.2.1). Catalysed by adenosylhomocysteinase: ahcY (P8A18_12165), ahcY (P8A18_33870).
4. L-Serine + L-Homocysteine => L-Cystathionine. Reaction R01290.

Further reactions
Tetrahydrofolate <=> 5,10-Methylenetetrahydrofolate. 5,10-Methylenetetrahydrofolate + Glycine + H2O <=> Tetrahydrofolate + L-Serine (R00945, EC 2.1.2.1). Catalysed by glycine hydroxymethyltransferase: glyA (P8A18_23910), glyA (P8A18_24530).
5-Methyltetrahydrofolate <=> Tetrahydrofolate. 5-Methyltetrahydrofolate + L-Homocysteine <=> Tetrahydrofolate + L-Methionine (R00946, EC 2.1.1.13). Catalysed by 5-methyltetrahydrofolate--homocysteine methyltransferase: metH (P8A18_05245).
Tetrahydrofolate <=> 5,10-Methylenetetrahydrofolate. [Protein]-S8-aminomethyldihydrolipoyllysine + Tetrahydrofolate <=> Dihydrolipoylprotein + 5,10-Methylenetetrahydrofolate + Ammonia (R04125, EC 2.1.2.10). Catalysed by glycine cleavage system T protein (aminomethyltransferase): gcvT (P8A18_24540).
5,10-Methylenetetrahydrofolate <=> Tetrahydrofolate. 5,10-Methylenetetrahydrofolate + dUMP + NADPH + H+ <=> Tetrahydrofolate + dTMP + NADP+ (R06613, EC 2.1.1.148). Catalysed by thymidylate synthase (FAD): thyX (P8A18_25750).
5,10-Methylenetetrahydrofolate => 5-Methyltetrahydrofolate. 5-Methyltetrahydrofolate + NAD+ <=> 5,10-Methylenetetrahydrofolate + NADH + H+ (R07168, EC 1.5.1.54). Catalysed by methylenetetrahydrofolate reductase (NADH): metF (P8A18_07660), metF (P8A18_33990).
5,10-Methenyltetrahydrofolate => Folinic acid. Folinic acid <=> 5,10-Methenyltetrahydrofolate + H2O (R02300, EC 2.1.2.10). Catalysed by glycine cleavage system T protein (aminomethyltransferase): gcvT.
5,10-Methenyltetrahydrofolate => Tetrahydrofolate. 5'-Phosphoribosylglycinamide + 5,10-Methenyltetrahydrofolate + H2O <=> 5'-Phosphoribosyl-N-formylglycinamide + Tetrahydrofolate (R04326, EC 2.1.2.2). Catalysed by phosphoribosylglycinamide formyltransferase 1: purN (P8A18_21360).
10-Formyltetrahydrofolate => Tetrahydrofolate. 10-Formyltetrahydrofolate + H2O <=> Formate + Tetrahydrofolate (R00944, EC 3.5.1.10). Catalysed by formyltetrahydrofolate deformylase: purU (P8A18_19660).
10-Formyltetrahydrofolate <=> Tetrahydrofolate. 10-Formyltetrahydrofolate + 5'-Phosphoribosylglycinamide <=> Tetrahydrofolate + 5'-Phosphoribosyl-N-formylglycinamide (R04325, EC 2.1.2.2). Catalysed by phosphoribosylglycinamide formyltransferase 1: purN.
10-Formyltetrahydrofolate <=> Tetrahydrofolate. 10-Formyltetrahydrofolate + 1-(5'-Phosphoribosyl)-5-amino-4-imidazolecarboxamide <=> Tetrahydrofolate + 1-(5'-Phosphoribosyl)-5-formamido-4-imidazolecarboxamide (R04560, EC 2.1.2.3). Catalysed by phosphoribosylaminoimidazolecarboxamide formyltransferase / IMP cyclohydrolase: purH (P8A18_21365).
L-Homocysteine => L-Methionine. S-Methyl-L-methionine + L-Homocysteine <=> 2 L-Methionine (R11063, EC 2.1.1.10). Catalysed by homocysteine S-methyltransferase: mmuM (P8A18_26980).

Other genes on the map
gcvP (P8A18_03650): glycine cleavage system P protein (glycine dehydrogenase) [K00281; EC 1.4.4.2]
lpdA (P8A18_08050): dihydrolipoyl dehydrogenase [K00382; EC 1.8.1.4]
lpdA (P8A18_27705): dihydrolipoyl dehydrogenase [K00382; EC 1.8.1.4]
gcvH (P8A18_24535): glycine cleavage system H protein [K02437]

Modules complete in this genome
Glycine cleavage system (M00621)
